# Protein translocation > nucleus > nucleocytoplasmic transport > cargo receptor activities > import karyopherin (IMB3)

Organism: Pisum sativum
Source: MapMan bin assignment (PLAZA 5.0)

Genes assigned to this bin (2):
- Psat3g088560
- Psat7g071840

Identifier: 23.5.1.2.4
Parent bin: Protein translocation > nucleus > nucleocytoplasmic transport > cargo receptor activities
